3-chlorocatechol degradation in Janthinobacterium svalbardense

Class: Aromatic compound metabolism. Proteins placed by automatic annotation (unreviewed entries).

Other members. Genes: CNX70_06245 (A0A290WSG5)
